AMPK signaling pathway - Panthera leo (lion)
KEGG pathway plez04152
Organism: Panthera leo (lion) (Eukaryotes > Animals > Mammals > Carnivora)
The steps and any description are KEGG's general ones. This genome's genes are matched to them by orthology.
Class: Environmental Information Processing > Signal transduction

AMP-activated protein kinase (AMPK) is a serine threonine kinase that is highly conserved through evolution. AMPK system acts as a sensor of cellular energy status. It is activated by increases in the cellular AMP:ATP ratio caused by metabolic stresses that either interfere with ATP production (eg, deprivation for glucose or oxygen) or that accelerate ATP consumption (eg, muscle contraction). Several upstream kinases, including liver kinase B1 (LKB1), calcium/calmodulin kinase kinase-beta (CaMKK beta), and TGF-beta-activated kinase-1 (TAK-1), can activate AMPK by phosphorylating a threonine residue on its catalytic alpha-subunit. Once activated, AMPK leads to a concomitant inhibition of energy-consuming biosynthetic pathways, such as protein, fatty acid and glycogen synthesis, and activation of ATP-producing catabolic pathways, such as fatty acid oxidation and glycolysis.

## Interactions and regulation (reference wiring, genes placed by orthology)
- beta-D-Fructose 2,6-bisphosphate activates PFKL/PFKP/PFKM.
- beta-D-Fructose 2,6-bisphosphate inhibits FBP2/FBP1.
- HNF4A induces expression of G6PC3/G6PC1/G6PC2 and PCK1/PCK2.
- LEP activates LEPR.
- MAP3K7 activates PRKAA1 group (PRKAA1, PRKAA2, PRKAB1, PRKAB2, PRKAG2, PRKAG1, PRKAG3) by phosphorylation.
- PRKAA1 group inhibits ELAVL1.
- PRKAA1 group activates PFKFB2/PFKFB3/PFKFB4, EEF2K, PPARGC1A, MLYCD and the complex of TSC1 + TSC2 by phosphorylation.
- PRKAA1 group inhibits CRTC2, GYS1/GYS2, LIPE, HMGCR, ACACB, ACACA, MTOR/RPTOR/AKT1S1, TBC1D1 and CFTR by phosphorylation.
- PRKAA1 group indirectly activates CD36.
- PRKAA1 group indirectly inhibits SREBF1.
- CRTC2 induces expression of PCK1/PCK2 and PPARGC1A.
- EEF2K inhibits EEF2.
- ELAVL1 activates CCND1 and CCNA2/CCNA1.
- PPARGC1A changes state to PPARGC1A.
- PPARGC1A induces expression of SLC2A4.
- TBC1D1 inhibits RAB2A group (RAB2A, RAB8A, RAB10, RAB11B, RAB14).
- RAB2A group activates SLC2A4.
- SREBF1 induces expression of FASN, ACACA and SCD/SCD5.
- The complex of TSC1 + TSC2 inhibits RHEB.
- RHEB activates MTOR/RPTOR/AKT1S1.
- MTOR/RPTOR/AKT1S1 activates RPS6KB2/RPS6KB1 and PPARG.
- MTOR/RPTOR/AKT1S1 inhibits EIF4EBP1 and ULK1.
- CREB1 group (CREB1, CREB3L1, CREB3, CREB3L4, CREB3L2, CREB3L3, CREB5) binds CRTC2.
- ADIPOQ activates ADIPOR1/ADIPOR2.
- ADIPOR1/ADIPOR2 indirectly activates Calcium cation.
- Calcium cation activates CAMKK2.
- CAMKK2 activates PRKAA1 group by phosphorylation.
- ADRA1A indirectly activates PRKAA1 group.
- The complex of STRADA/STRADB + CAB39L/CAB39 + STK11 activates PRKAA1 group by phosphorylation.
- NAD+ activates SIRT1.
- FOXO1/FOXO3 changes state to FOXO1/FOXO3.
- CIDEA inhibits PRKAA1 group.
- Malonyl-CoA inhibits CPT1A/CPT1B/CPT1C.
- IGF1 activates IGF1R.
- IGF1R activates IRS1/IRS2/122210266 [IRS3].
- IRS1/IRS2/122210266 [IRS3] activates PIK3CA group (PIK3CA, PIK3CD, PIK3CB, PIK3R2, PIK3R1, 122226940 [PIK3R1_2_3]).
- PIK3CA group activates Phosphatidylinositol-3,4,5-trisphosphate.
- Phosphatidylinositol-3,4,5-trisphosphate activates PDPK1.
- PDPK1 activates AKT2/AKT3/AKT1 by phosphorylation.
- AKT2/AKT3/AKT1 inhibits the complex of TSC1 + TSC2.
- INS activates INSR.
- INSR activates IRS1/IRS2/122210266 [IRS3].

## Genes
- HMGCR (122221688): hydroxymethylglutaryl-CoA reductase (NADPH) [K00021; EC 1.1.1.34]
- SCD (122202196): stearoyl-CoA desaturase (Delta-9 desaturase) [K00507; EC 1.14.19.1]
- SCD5 (122218094): stearoyl-CoA desaturase (Delta-9 desaturase) [K00507; EC 1.14.19.1]
- FASN (122206187): fatty acid synthase, animal type [K00665; EC 2.3.1.85]
- GYS1 (122207793): glycogen synthase [K00693; EC 2.4.1.11]
- GYS2 (122225596): glycogen synthase [K00693; EC 2.4.1.11]
- PFKL (122198570): 6-phosphofructokinase 1 [K00850; EC 2.7.1.11]
- PFKP (122223808): 6-phosphofructokinase 1 [K00850; EC 2.7.1.11]
- PFKM (122224477): 6-phosphofructokinase 1 [K00850; EC 2.7.1.11]
- PIK3CA (122198690): phosphatidylinositol-4,5-bisphosphate 3-kinase catalytic subunit alpha/beta/delta [K00922; EC 2.7.1.153]
- PIK3CD (122227659): phosphatidylinositol-4,5-bisphosphate 3-kinase catalytic subunit alpha/beta/delta [K00922; EC 2.7.1.153]
- PIK3CB (122229483): phosphatidylinositol-4,5-bisphosphate 3-kinase catalytic subunit alpha/beta/delta [K00922; EC 2.7.1.153]
- G6PC3 (122205957): glucose-6-phosphatase [K01084; EC 3.1.3.9]
- G6PC1 (122206366): glucose-6-phosphatase [K01084; EC 3.1.3.9]
- G6PC2 (122228509): glucose-6-phosphatase [K01084; EC 3.1.3.9]
- PFKFB3 (122223834): 6-phosphofructo-2-kinase / fructose-2,6-biphosphatase 3 [K01103; EC 2.7.1.105, 3.1.3.46]
- MLYCD (122208083): malonyl-CoA decarboxylase [K01578; EC 4.1.1.9]
- PCK1 (122214861): phosphoenolpyruvate carboxykinase (GTP) [K01596; EC 4.1.1.32]
- PCK2 (122222371): phosphoenolpyruvate carboxykinase (GTP) [K01596; EC 4.1.1.32]
- ACACB (122203074): acetyl-CoA carboxylase / biotin carboxylase 2 [K01946; EC 6.4.1.2, 6.3.4.14, 2.1.3.15]
- PIK3R2 (122214173): phosphoinositide-3-kinase regulatory subunit alpha/beta/delta [K02649]
- PIK3R1 (122220865): phosphoinositide-3-kinase regulatory subunit alpha/beta/delta [K02649]
- 122226940: phosphoinositide-3-kinase regulatory subunit alpha/beta/delta [K02649]
- EEF2 (122213777): elongation factor 2 [K03234]
- PPP2R1B (122201056): serine/threonine-protein phosphatase 2A regulatory subunit A [K03456]
- PPP2R1A (122209066): serine/threonine-protein phosphatase 2A regulatory subunit A [K03456]
- FBP2 (122204921): fructose-1,6-bisphosphatase I [K03841; EC 3.1.3.11]
- FBP1 (122205257): fructose-1,6-bisphosphatase I [K03841; EC 3.1.3.11]
- ADRA1A (122217494): adrenergic receptor alpha-1A [K04135]
- PPP2R2D (122202650): serine/threonine-protein phosphatase 2A regulatory subunit B [K04354]
- PPP2R2A (122217500): serine/threonine-protein phosphatase 2A regulatory subunit B [K04354]
- PPP2R2C (122218640): serine/threonine-protein phosphatase 2A regulatory subunit B [K04354]
- PPP2R2B (122219806): serine/threonine-protein phosphatase 2A regulatory subunit B [K04354]
- PPP2CB (122217474): serine/threonine-protein phosphatase 2A catalytic subunit [K04382; EC 3.1.3.16]
- PPP2CA (122217718): serine/threonine-protein phosphatase 2A catalytic subunit [K04382; EC 3.1.3.16]
- MAP3K7 (122220179): mitogen-activated protein kinase kinase kinase 7 [K04427; EC 2.7.11.25]
- AKT2 (122209105): RAC serine/threonine-protein kinase [K04456; EC 2.7.11.1]
- AKT3 (122212478): RAC serine/threonine-protein kinase [K04456; EC 2.7.11.1]
- AKT1 (122223188): RAC serine/threonine-protein kinase [K04456; EC 2.7.11.1]
- CCND1 (122199681): G1/S-specific cyclin-D1 [K04503]
- INS (122200535): insulin [K04526]
- INSR (122213899): insulin receptor [K04527; EC 2.7.10.1]
- RPS6KB2 (122199733): ribosomal protein S6 kinase beta [K04688; EC 2.7.11.1]
- RPS6KB1 (122207376): ribosomal protein S6 kinase beta [K04688; EC 2.7.11.1]
- CFTR (122210280): cystic fibrosis transmembrane conductance regulator [K05031; EC 5.6.1.6]
- LEPR (122227487): leptin receptor [K05062]
- IGF1R (122221672): insulin-like growth factor 1 receptor [K05087; EC 2.7.10.1]
- LEP (122213550): leptin [K05424]
- IGF1 (122225002): insulin-like growth factor 1 [K05459]
- CREB1 (122226550): cyclic AMP-responsive element-binding protein 1 [K05870]
- CD36 (122206880): CD36 antigen [K06259]
- PDPK1 (122209807): 3-phosphoinositide dependent protein kinase-1 [K06276; EC 2.7.11.1]
- CCNA2 (122217900): cyclin-A [K06627]
- CCNA1 (122228714): cyclin-A [K06627]
- IRS2 (122214992): insulin receptor substrate 2 [K07187]
- LIPE (122207591): hormone-sensitive lipase [K07188; EC 3.1.1.79]
- SLC2A4 (122206164): MFS transporter, SP family, solute carrier family 2 (facilitated glucose transporter), member 4 [K07191]
- SREBF1 (122206969): sterol regulatory element-binding transcription factor 1 [K07197]
- PRKAA1 (122227094): 5'-AMP-activated protein kinase, catalytic alpha subunit [K07198; EC 2.7.11.31]
- PRKAA2 (122227332): 5'-AMP-activated protein kinase, catalytic alpha subunit [K07198; EC 2.7.11.31]
- PRKAB1 (122204252): 5'-AMP-activated protein kinase, regulatory beta subunit [K07199]
- PRKAB2 (122228575): 5'-AMP-activated protein kinase, regulatory beta subunit [K07199]
- PRKAG2 (122213023): 5'-AMP-activated protein kinase, regulatory gamma subunit [K07200]
- PRKAG1 (122224499): 5'-AMP-activated protein kinase, regulatory gamma subunit [K07200]
- PRKAG3 (122228254): 5'-AMP-activated protein kinase, regulatory gamma subunit [K07200]
- FOXO1 (122200401): forkhead box protein O1 [K07201]
- PPARGC1A (122218573): alpha peroxisome proliferator-activated receptor gamma coactivator 1-alpha [K07202]
- MTOR (122228743): serine/threonine-protein kinase mTOR [K07203; EC 2.7.11.1]
- RPTOR (122205908): regulatory associated protein of mTOR [K07204]
- EIF4EBP1 (122217622): eukaryotic translation initiation factor 4E binding protein 1 [K07205]
- TSC1 (122205549): tuberous sclerosis 1 [K07206]
- TSC2 (122210238): tuberous sclerosis 2 [K07207]
- RHEB (122213022): Ras homolog enriched in brain [K07208]
- HNF4A (122215507): hepatocyte nuclear factor 4-alpha [K07292]
- ADIPOQ (122230131): adiponectin [K07296]
- ADIPOR1 (122211765): adiponectin receptor [K07297]
- ADIPOR2 (122224079): adiponectin receptor [K07297]
- STK11 (122213674): serine/threonine-protein kinase 11 [K07298; EC 2.7.11.1]
- CAMKK2 (122204075): calcium/calmodulin-dependent protein kinase kinase 2 [K07359; EC 2.7.11.17]
- RAB2A (122211193): Ras-related protein Rab-2A [K07877]
- RAB14 (122204769): Ras-related protein Rab-14 [K07881]
- RAB8A (122214108): Ras-related protein Rab-8A [K07901]
- RAB10 (122216540): Ras-related protein Rab-10 [K07903]
- RAB11B (122213867): Ras-related protein Rab-11B [K07905]
- STRADA (122206638): STE20-related kinase adapter protein alpha [K08271]
- CAB39L (122205230): calcium binding protein 39 [K08272]
- CAB39 (122226750): calcium binding protein 39 [K08272]
- EEF2K (122209690): elongation factor 2 kinase [K08292; EC 2.7.11.20]
- PPARG (122203895): peroxisome proliferator-activated receptor gamma [K08530]
- CPT1A (122199275): carnitine O-palmitoyltransferase 1, liver isoform [K08765; EC 2.3.1.21]
- CREB5 (122209186): cyclic AMP-responsive element-binding protein 5 [K09047]
- CREB3L1 (122200155): cyclic AMP-responsive element-binding protein 3 [K09048]
- CREB3 (122204981): cyclic AMP-responsive element-binding protein 3 [K09048]
- CREB3L4 (122211899): cyclic AMP-responsive element-binding protein 3 [K09048]
- CREB3L2 (122212132): cyclic AMP-responsive element-binding protein 3 [K09048]
- CREB3L3 (122213267): cyclic AMP-responsive element-binding protein 3 [K09048]
- FOXO3 (122220244): forkhead box protein O3 [K09408]
- ACACA (122207253): acetyl-CoA carboxylase / biotin carboxylase 1 [K11262; EC 6.4.1.2, 6.3.4.14, 2.1.3.15]
- SIRT1 (122201883): NAD-dependent protein deacetylase sirtuin 1 [K11411; EC 2.3.1.286]
- PPP2R3B (122212639): serine/threonine-protein phosphatase 2A regulatory subunit B'' [K11583]
- PPP2R3C (122222459): serine/threonine-protein phosphatase 2A regulatory subunit B'' [K11583]
- PPP2R3A (122230019): serine/threonine-protein phosphatase 2A regulatory subunit B'' [K11583]
- PPP2R5B (122200325): serine/threonine-protein phosphatase 2A regulatory subunit B' [K11584]
- PPP2R5A (122212285): serine/threonine-protein phosphatase 2A regulatory subunit B' [K11584]
- PPP2R5D (122219928): serine/threonine-protein phosphatase 2A regulatory subunit B' [K11584]
- PPP2R5E (122222804): serine/threonine-protein phosphatase 2A regulatory subunit B' [K11584]
- PPP2R5C (122223138): serine/threonine-protein phosphatase 2A regulatory subunit B' [K11584]
- ELAVL1 (122213876): (RefSeq) ELAV-like protein 1 [K13088]
- IRS1 (122226714): insulin receptor substrate 1 [K16172]
- AKT1S1 (122208032): proline-rich AKT1 substrate 1 [K16184]
- CRTC2 (122211978): CREB-regulated transcription coactivator 2 [K16333]
- 122210266: insulin receptor substrate 3 [K17445]
- STRADB (122226488): STE20-related kinase adapter protein beta [K17532]
- TBC1D1 (122218324): TBC1 domain family member 1 [K18341]
- PFKFB2 (122212007): 6-phosphofructo-2-kinase / fructose-2,6-biphosphatase 2 [K19029; EC 2.7.1.105, 3.1.3.46]
- PFKFB4 (122214300): 6-phosphofructo-2-kinase / fructose-2,6-biphosphatase 4 [K19030; EC 2.7.1.105, 3.1.3.46]
- CPT1B (122225303): carnitine O-palmitoyltransferase 1, muscle isoform [K19523; EC 2.3.1.21]
- CPT1C (122208510): carnitine O-palmitoyltransferase 1, brain isoform [K19524; EC 2.3.1.21]
- ULK1 (122203899): serine/threonine-protein kinase ULK1 [K21357; EC 2.7.11.1]
- CIDEA (122203748): cell death activator CIDE-A [K25893]
